L-tyrosine degradation I

Organism: Phaseolus vulgaris
Source: CommonbeanCyc enzyme list, placed on PMN pathways by enzyme name (computationally predicted pathway/genome database)

Steps:
1. L-tyrosine + 2-oxoglutarate <=> 3-(4-hydroxyphenyl)pyruvate + L-glutamate (EC 2.6.1.1, 2.6.1.57, 2.6.1.5, 2.6.1.27; TYROSINE-AMINOTRANSFERASE-RXN)
   enzyme: tyrosine aminotransferase, encoded by Phvul.002G059200, Phvul.005G173300, Phvul.004G126400, Phvul.011G157500, Phvul.005G101300
2. 3-(4-hydroxyphenyl)pyruvate + dioxygen => CO2 + homogentisate (EC 1.13.11.27; 4-HYDROXYPHENYLPYRUVATE-DIOXYGENASE-RXN)
   enzyme: 4-hydroxyphenylpyruvate dioxygenase, encoded by Phvul.008G194300
3. dioxygen + homogentisate => H+ + 4-maleyl-acetoacetate (EC 1.13.11.5; HOMOGENTISATE-12-DIOXYGENASE-RXN)
   enzyme: homogentisate oxygenase, encoded by Phvul.011G148800
4. 4-maleyl-acetoacetate => 4-fumaryl-acetoacetate (EC 5.2.1.2; MALEYLACETOACETATE-ISOMERASE-RXN)
   no enzyme is linked to this step in the database
5. 4-fumaryl-acetoacetate + H2O => fumarate + acetoacetate + H+ (EC 3.7.1.2; FUMARYLACETOACETASE-RXN)
   enzyme: fumarylacetoacetate hydrolase, encoded by Phvul.006G143500

Genes (8): Phvul.002G059200, Phvul.005G173300, Phvul.004G126400, Phvul.011G157500, Phvul.005G101300, Phvul.008G194300, Phvul.011G148800, Phvul.006G143500

Identifier: TYRFUMCAT-PWY
Synonyms: tyrosine fumarate catabolism
Pathway class: L-tyrosine Degradation
Evidence in the reference record: computational

Summary (from the reference record of this pathway):
This pathway of L-tyrosine degradation has been characterized in mammals, some bacteria, and the fungi Aspergillus nidulans and Aspergillus fumigatus [PMID 9734339, 7568087, 15262943, 19028908] and reviewed in [PMID 15581571] and [PMID 11567547]. L-Phenylalanine degradation shares this pathway after its initial hydroxylation to L-tyrosine (see MetaCyc pathway L-phenylalanine degradation I (aerobic)). Aspergillus nidulans also degrades phenylacetate via 2-hydroxyphenylacetate to homogentisate using this pathway [PMID 7673153]. The pathway ends in intermediates of central metabolism, as indicated by the pathway links. Deficiencies of enzymes in this pathway have been associated with several human genetic disorders (as indicated in the comments for the individual enzymes in this pathway). Homogentisate is a central intermediate. In addition to being further catabolized, it can also be a biosynthetic precursor for melanins (in [PMID 8071207]), and is used by higher plants in the biosynthesis of plastoquinone and tocopherols (in [PMID 15157070] and reviewed in [PMID 15581571]) (see MetaCyc pathways plastoquinol-9 biosynthesis I and vitamin E biosynthesis (tocopherols)).

This pathway does not occur in Escherichia coli and Salmonella, which cannot utilize L-tyrosine as a carbon and energy source (McFall, E. and Newman E. G. in [Neidhardt87]). The pathway is also lacking in the yeast Saccharomyces cerevisiae which uses a limited number of carbon sources for growth, but can use most amino acids as sole nitrogen source (in [PMID 15933030]) (see MetaCyc pathways L-phenylalanine degradation II (anaerobic) and L-phenylalanine degradation III).

A variation of this pathway has been reported in some Gram positive bacteria that can degrade L-tyrosine via 2,5-dihydroxyphenylacetate (homoprotocatechuate), rather than homogentisate, to pyruvate and succinate [PMID 931949, 20216]. Another variation has been shown in the gram positive bacterium Nocardia sp. 239 which can degrade L-tyrosine to homogentisate via p-hydroxyphenylpyruvate, p-hydroxyphenylacetaldehyde, and p-hydroxyphenylacetate. D- and L-phenylalanine were similarly degraded by this organism via the corresponding non-hydroxylated compounds [deBoer88a]. There is also evidence that the yeast Yarrowia lipolytica can degrade tyrosine to homogentisate through these intermediates [PMID 11472920]. Among the archaea, however, there is little information regarding aromatic amino acid degradation, even in the well studied hyperthermophile Pyrococcus furiosus (in [PMID 15803651]), although a preliminary pathway has been proposed [PMID 8206994].
